Organism: Melioribacter roseus P3M-2. Proteins placed by automatic annotation (unreviewed entries).

Sub-pathway: IMP from hypoxanthine
Step 1 of 1: hypoxanthine phosphoribosyltransferase (EC 2.4.2.8). Genes: MROS_0437 (I6Z3F1)
  GMP + diphosphate = guanine + 5-phospho-alpha-D-ribose 1-diphosphate [RHEA:25424]
  IMP + diphosphate = hypoxanthine + 5-phospho-alpha-D-ribose 1-diphosphate [RHEA:17973]

Pathway: IMP biosynthesis via salvage pathway (purine metabolism) in Melioribacter roseus P3M-2.
